Sphingolipid metabolism in Alternaria burnsii

Class: Lipid metabolism. Proteins placed by automatic annotation (unreviewed entries).

Other members. Genes: GT037_008700 (A0A8H7B1V5), GT037_002179 (A0A8H7BBU0), GT037_003078 (A0A8H7EHX3)
